# External stimuli response > temperature > heat response > monogalactosyldiacylglycerol lipase (HIL1)

Organism: Setaria italica
Source: MapMan bin assignment (PLAZA 5.0)

Genes assigned to this bin (2):
- Seita.7G162000
- Seita.8G074400

Identifier: 26.4.2.2
Parent bin: External stimuli response > temperature > heat response
